# Cobalamin transport and metabolism - Streptomyces durmitorensis
KEGG pathway sdur04980
Organism: Streptomyces durmitorensis (Prokaryotes > Bacteria > Actinomycetota > Streptomyces)
Genes are placed on KEGG's reference pathway by orthology. The organism may not use every step.
Class: Organismal Systems > Digestive system

## Interactions and regulation (reference wiring, genes placed by orthology)
Key: -> activation, -| inhibition, => induced expression, =| repressed expression, --- binding, -+- dissociation, ..> indirect effect, -/- lost interaction, ... state change.
M4V62_14815 [MMAB] -> Cob(II)alamin (binding/association)
Cobamide coenzyme -> scpA/mutA
Cobamide coenzyme --- meaB
meaB --- scpA/mutA

## Genes
M4V62_14815: cob(I)yrinic acid a,c-diamide adenosyltransferase [K00798; EC 2.5.1.17]
meaB (M4V62_35940): methylmalonyl Co-A mutase-associated GTPase MeaB [K07588; EC 3.6.5.-]
meaB (M4V62_14715): methylmalonyl Co-A mutase-associated GTPase MeaB [K07588; EC 3.6.5.-]
scpA (M4V62_35945): methylmalonyl-CoA mutase [K01847; EC 5.4.99.2]
mutA (M4V62_35950): methylmalonyl-CoA mutase small subunit [K01847; EC 5.4.99.2]
metH (M4V62_33720): methionine synthase [K00548; EC 2.1.1.13]
